Pathway: Tetracycline biosynthesis - Micromonospora aurantiaca
KEGG pathway mau00253
Organism: Micromonospora aurantiaca (Prokaryotes > Bacteria > Actinomycetota > Micromonospora)
Derived from the reference map by orthology, which does not show that the pathway is active here.
Class: Metabolism > Metabolism of terpenoids and polyketides

[Reactions]
* Malonyl-CoA + Malonamoyl-[acyl-carrier protein] => 18-Carbamoyl-3,5,7,9,11,13,15,17-octaoxooctadecanoyl-[acp]. Malonamoyl-[acyl-carrier protein] + 8 Malonyl-CoA <=> 18-Carbamoyl-3,5,7,9,11,13,15,17-octaoxooctadecanoyl-[acp] + 8 CO2 + 8 CoA (R11516, EC 2.3.1.260). Catalysed by minimal PKS ketosynthase (KS/KS alpha): Micau_4019; minimal PKS chain-length factor (CLF/KS beta): Micau_4018; minimal PKS acyl carrier protein: Micau_4017.
* 18-Carbamoyl-3,5,7,9,11,13,15,17-octaoxooctadecanoyl-[acp] => C-9 Reduced nonaketamide. 18-Carbamoyl-3,5,7,9,11,13,15,17-octaoxooctadecanoyl-[acp] + NADPH + H+ <=> C-9 Reduced nonaketamide + NADP+ (R06642, EC 1.1.1.-). Catalysed by ketoreductase: Micau_4010.
* Nonaketamide monocyclic intermediate <=> Nonaketamide tricyclic intermediate (R09188). Catalysed by cyclase: Micau_4023.

[Modules complete in this genome]
* Type II polyketide backbone biosynthesis, acyl-CoA + malonyl-CoA => polyketide (M00778)
